L-arginine degradation via ADI pathway in Marinobacter manganoxydans MnI7-9

Class: Amino-acid degradation. Proteins placed by automatic annotation (unreviewed entries).

Sub-pathway: carbamoyl phosphate from L-arginine
Step 1 of 2: arginine deiminase (EC 3.5.3.6). Genes: arcA (KYE_20509, G6YYC7)
  L-arginine + H2O = L-citrulline + NH4(+) [RHEA:19597]
